Organism: Hoylesella buccalis FDAARGOS 1588, genome GCF_020735565.1 (Bacteroidota); 3 of 13 orthologous groups of one pathway present.

- PanE, Ketopantoate reductase (COG1893; EC 1.1.1.169): LK429_RS02100 (WP_227961619.1, 336 aa)
- CoaD, Phosphopantetheine adenylyltransferase (COG0669; EC 2.7.7.3): LK429_RS04820 (WP_227206097.1, 157 aa)
- CoaE, Dephospho-CoA kinase (COG0237; EC 2.7.1.24): LK429_RS07960 (WP_227206575.1, 198 aa)
Not found in this genome: PanB (COG0413), PanD (COG0853), GadA (COG0076), PanC (COG0414), aPPS (COG1701), CoaA (COG1072), PanK (COG5146), PoK (COG1829), CoaBC (COG0452), CAB4 (COG1019)

Pathway or system: Pantothenate/CoA biosynthesis.
